RNA degradation - Fusarium venenatum
KEGG pathway fvn03018
Organism: Fusarium venenatum (Eukaryotes > Fungi > Ascomycetes > Sordariomycetes)
Projected from a reference pathway through KEGG orthologs, so not all of it need apply to this organism.
Class: Genetic Information Processing > Folding, sorting and degradation

The correct processing, quality control and turnover of cellular RNA molecules are critical to many aspects in the expression of genetic information. In eukaryotes, two major pathways of mRNA decay exist and both pathways are initiated by poly(A) shortening of the mRNA. In the 5' to 3' pathway, this is followed by decapping which then permits the 5' to 3' exonucleolytic degradation of transcripts. In the 3' to 5' pathway, the exosome, a large multisubunit complex, plays a key role. The exosome exists in archaeal cells, too. In bacteria, endoribonuclease E, a key enzyme involved in RNA decay and processing, organizes a protein complex called degradosome. RNase E or R interacts with the phosphate-dependent exoribonuclease polynucleotide phosphorylase, DEAD-box helicases, and additional factors in the RNA-degrading complex.

Interactions and regulation (reference wiring, genes placed by orthology)
* FVRRES_04989 [PAN2] binds FVRRES_05617 [PAN3].
* FVRRES_05021 [PABPC] activates FVRRES_05617 [PAN3] by binding.
* FVRRES_05021 [PABPC] activates FVRRES_08549 [CNOT7_8].

Genes
* FVRRES_12891: uncharacterized protein [K12584; EC 3.6.1.59]
* FVRRES_12129: uncharacterized protein [K07573]
* FVRRES_03366: uncharacterized protein [K03679]
* FVRRES_05271: uncharacterized protein [K03681]
* FVRRES_05196: uncharacterized protein [K12586]
* FVRRES_07357: uncharacterized protein [K12587]
* FVRRES_10249: uncharacterized protein [K12589]
* FVRRES_13396: uncharacterized protein [K11600]
* FVRRES_01362: uncharacterized protein [K12590]
* FVRRES_08708: uncharacterized protein [K03678]
* FVRRES_01462: uncharacterized protein [K12585; EC 3.1.13.-]
* FVRRES_09635: uncharacterized protein [K12591; EC 3.1.13.-]
* FVRRES_05532: uncharacterized protein [K12592]
* FVRRES_04724: uncharacterized protein [K03514; EC 2.7.7.19]
* FVRRES_01992: uncharacterized protein [K12598; EC 5.6.2.6]
* FVRRES_05659: uncharacterized protein [K12599; EC 5.6.2.6]
* FVRRES_09950: uncharacterized protein [K12600]
* FVRRES_09617: uncharacterized protein [K12601]
* FVRRES_02423: uncharacterized protein [K12603; EC 3.1.13.4]
* FVRRES_05079: uncharacterized protein [K12604]
* FVRRES_09194: uncharacterized protein [K12605]
* FVRRES_03804: uncharacterized protein [K12580]
* FVRRES_13549: uncharacterized protein [K10643; EC 2.3.2.27]
* FVRRES_08549: uncharacterized protein [K12581]
* FVRRES_13504: uncharacterized protein [K12606]
* FVRRES_11958: uncharacterized protein [K12608]
* FVRRES_00599: uncharacterized protein [K12609]
* FVRRES_05021: uncharacterized protein [K13126]
* FVRRES_04989: uncharacterized protein [K12571; EC 3.1.13.4]
* FVRRES_05617: uncharacterized protein [K12572]
* FVRRES_08829: uncharacterized protein [K12613; EC 3.6.1.62]
* FVRRES_10152: uncharacterized protein [K12614; EC 5.6.2.7]
* FVRRES_08693: uncharacterized protein [K12615]
* FVRRES_13053: uncharacterized protein [K12617]
* FVRRES_11540: uncharacterized protein [K12618; EC 3.1.13.-]
* FVRRES_10069: uncharacterized protein [K12619; EC 3.1.13.-]
* FVRRES_10246: uncharacterized protein [K12620]
* FVRRES_00514: uncharacterized protein [K12621]
* FVRRES_03188: uncharacterized protein [K12622]
* FVRRES_08935: uncharacterized protein [K12623]
* FVRRES_11561: uncharacterized protein [K12624]
* FVRRES_00627: uncharacterized protein [K12625]
* FVRRES_05618: uncharacterized protein [K12626]
* FVRRES_00635: uncharacterized protein [K12627]
* FVRRES_01650: uncharacterized protein [K01689; EC 4.2.1.11]
* FVRRES_13290: uncharacterized protein [K00850; EC 2.7.1.11]
* FVRRES_09763: uncharacterized protein [K04043]
* FVRRES_09863: uncharacterized protein [K04077; EC 5.6.1.7]
